Tricarboxylic acid cycle in Mycolicibacterium rutilum

Class: Carbohydrate metabolism. Proteins placed by automatic annotation (unreviewed entries).

Sub-pathway: succinyl-CoA from 2-oxoglutarate (dehydrogenase route)
Step 1 of 1: dihydrolipoyllysine-residue succinyltransferase (EC 2.3.1.61); oxoglutarate dehydrogenase (succinyl-transferring) (EC 1.2.4.2); 2-oxoglutarate decarboxylase (EC 4.1.1.71); 2-hydroxy-3-oxoadipate synthase (EC 2.2.1.5). Genes: SAMN04489835_2974 (A0A1H6K8D4)
  N(6)-[(R)-dihydrolipoyl]-L-lysyl-[protein] + succinyl-CoA = N(6)-[(R)-S(8)-succinyldihydrolipoyl]-L-lysyl-[protein] + CoA [RHEA:15213]
  N(6)-[(R)-lipoyl]-L-lysyl-[protein] + 2-oxoglutarate + H(+) = N(6)-[(R)-S(8)-succinyldihydrolipoyl]-L-lysyl-[protein] + CO2 [RHEA:12188]
  2-oxoglutarate + H(+) = succinate semialdehyde + CO2 [RHEA:10524]
  glyoxylate + 2-oxoglutarate + H(+) = 2-hydroxy-3-oxoadipate + CO2 [RHEA:14341]

Sub-pathway: succinate from succinyl-CoA (ligase route)
Step 1 of 1: succinate--CoA ligase (ADP-forming) (EC 6.2.1.5); succinate--CoA ligase (GDP-forming) (EC 6.2.1.4). Genes: sucC (SAMN04489835_2512, A0A1H6JZN6), sucD (SAMN04489835_2513, A0A1H6JZP6)
  succinate + ATP + CoA = succinyl-CoA + ADP + phosphate [RHEA:17661]
  GTP + succinate + CoA = succinyl-CoA + GDP + phosphate [RHEA:22120]

Sub-pathway: fumarate from succinate (eukaryal route)
Step 1 of 1: succinate dehydrogenase (EC 1.3.5.1). Genes: SAMN04489835_5677 (A0A1H6M1J2)
  a quinone + succinate = fumarate + a quinol [RHEA:40523]

Sub-pathway: (S)-malate from fumarate
Step 1 of 1: fumarate hydratase (EC 4.2.1.2). Genes: fumC (SAMN04489835_2797, A0A1H6K8Z1)
  (S)-malate = fumarate + H2O [RHEA:12460]

Sub-pathway: oxaloacetate from (S)-malate (quinone route)
Step 1 of 1: malate dehydrogenase (quinone) (EC 1.1.5.4). Genes: mqo (SAMN04489835_4859, A0A1H6LFT1)
  (S)-malate + a quinone = a quinol + oxaloacetate [RHEA:46012]

Sub-pathway: isocitrate from oxaloacetate
Step 1 of 2: citrate synthase (unknown stereospecificity) (EC 2.3.3.16); citrate (Si)-synthase (EC 2.3.3.1). Genes: SAMN04489835_2371 (A0A1H6JW77)
  oxaloacetate + acetyl-CoA + H2O = citrate + CoA + H(+) [RHEA:16845]
Step 2 of 2: aconitate hydratase (EC 4.2.1.3); 2-methylisocitrate dehydratase (EC 4.2.1.99). Genes: SAMN04489835_4442 (A0A1H6L7L9)
  citrate = D-threo-isocitrate [RHEA:10336]
  (2S,3R)-3-hydroxybutane-1,2,3-tricarboxylate = 2-methyl-cis-aconitate + H2O [RHEA:17941]

Not placed at a step:
Other members. Genes: SAMN04489835_2367 (A0A1H6JW41)
